A KEGG organism pathway
Organism: Scophthalmus maximus (turbot) (Eukaryotes > Animals > Fishes > other Teleostei)
Genes are placed on KEGG's reference pathway by orthology. The organism may not use every step.

Reaction sequence 1:
(1) L-Ornithine <=> L-Glutamate 5-semialdehyde. L-Ornithine + 2-Oxoglutarate <=> L-Glutamate 5-semialdehyde + L-Glutamate (R00667, EC 2.6.1.13). Catalysed by ornithine--oxo-acid transaminase: oat (118287280).
(2) L-Glutamate 5-semialdehyde <=> (S)-1-Pyrroline-5-carboxylate. L-Glutamate 5-semialdehyde <=> (S)-1-Pyrroline-5-carboxylate + H2O (R03314). Non-enzymatic.
(3) (S)-1-Pyrroline-5-carboxylate <=> L-Proline. L-Proline + NAD+ <=> (S)-1-Pyrroline-5-carboxylate + NADH + H+ (R01248, EC 1.5.1.2). Catalysed by pyrroline-5-carboxylate reductase: pycr1a (118289331), pycr1b (118312862), pycr3 (118318837). Alternatively: L-Proline + NADP+ <=> (S)-1-Pyrroline-5-carboxylate + NADPH + H+ (R01251, EC 1.5.1.2). Catalysed by pyrroline-5-carboxylate reductase: pycr1a, pycr1b, pycr3.
(4) L-Proline => (S)-1-Pyrroline-5-carboxylate. L-Proline + Quinone <=> (S)-1-Pyrroline-5-carboxylate + Hydroquinone (R01253, EC 1.5.5.2). Catalysed by proline dehydrogenase: prodha (118284926), prodhb (118314052).

Reaction sequence 2:
(1) L-Arginine <=> Guanidinoacetate. L-Arginine + Glycine <=> L-Ornithine + Guanidinoacetate (R00565, EC 2.1.4.1). Catalysed by glycine amidinotransferase: gatm (118302550).
(2) Guanidinoacetate => Creatine. S-Adenosyl-L-methionine + Guanidinoacetate <=> S-Adenosyl-L-homocysteine + Creatine (R01883, EC 2.1.1.2). Catalysed by guanidinoacetate N-methyltransferase: gamt (118317790).
(3) Creatine => Phosphocreatine. ATP + Creatine <=> ADP + Phosphocreatine (R01881, EC 2.7.3.2). Catalysed by creatine kinase: ckba (118286179), 118290596, ckmt2a (118300118), 118313502, ckmt1 (118315782); creatine kinase M-type: ckmb (118299794), ckma (118300485), zgc:172076 (118312889).
(4) Phosphocreatine => Creatinine. Phosphocreatine <=> Creatinine + Orthophosphate (R07420). Non-enzymatic.

Reaction sequence 3:
(1) L-Glutamate => L-Glutamyl 5-phosphate. ATP + L-Glutamate <=> ADP + L-Glutamyl 5-phosphate (R00239, EC 2.7.2.11). Catalysed by delta-1-pyrroline-5-carboxylate synthetase: 118284043, aldh18a1 (118287918).
(2) L-Glutamyl 5-phosphate => L-Glutamate 5-semialdehyde. L-Glutamate 5-semialdehyde + Orthophosphate + NADP+ <=> L-Glutamyl 5-phosphate + NADPH + H+ (R03313, EC 1.2.1.41). Catalysed by delta-1-pyrroline-5-carboxylate synthetase: 118284043, aldh18a1.
(3) L-Glutamate 5-semialdehyde <=> (S)-1-Pyrroline-5-carboxylate. L-Glutamate 5-semialdehyde <=> (S)-1-Pyrroline-5-carboxylate + H2O (R03314). Non-enzymatic.
(4) (S)-1-Pyrroline-5-carboxylate <=> L-Proline. Reaction R01251 (pycr1a, pycr1b, pycr3), as in step 3 of reaction sequence 1.

Reaction sequence 4:
(1) L-Arginine => L-Ornithine. L-Arginine + H2O <=> L-Ornithine + Urea (R00551, EC 3.5.3.1). Catalysed by arginase: arg2 (118286310), arg1 (118287175).
(2) L-Ornithine => Putrescine. L-Ornithine <=> Putrescine + CO2 (R00670, EC 4.1.1.17). Catalysed by ornithine decarboxylase: odc1 (118286066).

Reaction sequence 5 (genes listed for only part of it):
(1) Putrescine => N-Acetylputrescine. Reaction R01156. No gene is listed for this step.
(2) N-Acetylputrescine => N4-Acetylaminobutanal. N-Acetylputrescine + H2O + Oxygen <=> N4-Acetylaminobutanal + Ammonia + Hydrogen peroxide (R04025, EC 1.4.3.4). Catalysed by monoamine oxidase: maoa (118282832), si:ch211-127i16.2 (118285413).
(3) N4-Acetylaminobutanal => 4-Acetamidobutanoate. N4-Acetylaminobutanal + NAD+ + H2O <=> 4-Acetamidobutanoate + NADH + H+ (R05050, EC 1.2.1.3). Catalysed by aldehyde dehydrogenase (NAD+): aldh16a1 (118288181), 118299592, aldh3a2b (118300492), 118302465; aldehyde dehydrogenase family 9 member A1: aldh9a1b (118310541), aldh9a1a.1 (118317948); aldehyde dehydrogenase family 7 member A1: aldh7a1 (118317979).
(4) 4-Acetamidobutanoate => 4-Aminobutanoate. Reaction R01987. No gene is listed for this step.

Reaction sequence 6 (genes listed for only part of it):
(1) L-Arginine => Agmatine. Reaction R00566. No gene is listed for this step.
(2) Agmatine => Putrescine. Reaction R01157. No gene is listed for this step.
(3) New starting compound: S-Adenosyl-L-methionine => S-Adenosylmethioninamine. S-Adenosyl-L-methionine + H+ <=> S-Adenosylmethioninamine + CO2 (R00178, EC 4.1.1.50). Catalysed by S-adenosylmethionine decarboxylase: amd1 (118289907).
(4) S-Adenosylmethioninamine + Putrescine => Spermidine. S-Adenosylmethioninamine + Putrescine <=> 5'-Methylthioadenosine + Spermidine (R01920, EC 2.5.1.16). Catalysed by spermidine synthase: srm (118317241).

Further reactions:
L-Glutamate 5-semialdehyde => L-Glutamate. L-Glutamate 5-semialdehyde + NADP+ + H2O <=> L-Glutamate + NADPH + H+ (R13148, EC 1.2.1.88). Catalysed by 1-pyrroline-5-carboxylate dehydrogenase: aldh4a1 (118309025).
L-Arginine => N(omega)-Hydroxyarginine. L-Arginine + Oxygen + NADPH + H+ <=> N(omega)-Hydroxyarginine + NADP+ + H2O (R00558, EC 1.14.13.39). Catalysed by nitric-oxide synthase, brain: nos1 (118314181).
N(omega)-Hydroxyarginine => Nitric oxide. NADPH + 2 N(omega)-Hydroxyarginine + 2 Oxygen + H+ <=> NADP+ + 2 Nitric oxide + 2 L-Citrulline + 2 H2O (R00111, EC 1.14.13.39). Catalysed by nitric-oxide synthase, brain: nos1.
4-Guanidinobutanoate <=> 4-Aminobutanoate. 4-Guanidinobutanoate + H2O <=> 4-Aminobutanoate + Urea (R01990, EC 3.5.3.7). Catalysed by taurocyamine/4-guanidinobutanoate/3-guanidinopropanoate hydrolase: agmat (118317341).
4-Aminobutanoate => 4-Guanidinobutanoate. L-Arginine + 4-Aminobutanoate <=> L-Ornithine + 4-Guanidinobutanoate (R01989, EC 2.1.4.1). Catalysed by glycine amidinotransferase: gatm.
4-Aminobutanoate => Homocarnosine. Homocarnosine + H2O <=> 4-Aminobutanoate + L-Histidine (R01992, EC 3.4.13.18). Catalysed by cytosolic nonspecific dipeptidase: cndp2 (118292079).
Putrescine => 4-Aminobutyraldehyde. Putrescine + Oxygen + H2O <=> 4-Aminobutyraldehyde + Ammonia + Hydrogen peroxide (R01151, EC 1.4.3.22). Catalysed by diamine oxidase: aoc1 (118291412).
4-Aminobutyraldehyde => 4-Aminobutanoate. 4-Aminobutyraldehyde + NADP+ + H2O <=> 4-Aminobutanoate + NADPH + H+ (R01986, EC 1.2.1.3). Catalysed by aldehyde dehydrogenase (NAD+): aldh16a1, 118299592, aldh3a2b, 118302465; aldehyde dehydrogenase family 9 member A1: aldh9a1b, aldh9a1a.1; aldehyde dehydrogenase family 7 member A1: aldh7a1.
4-Aminobutyraldehyde => 4-Aminobutanoate. 4-Aminobutyraldehyde + NAD+ + H2O <=> 4-Aminobutanoate + NADH + H+ (R02549, EC 1.2.1.3). Catalysed by aldehyde dehydrogenase (NAD+): aldh16a1, 118299592, aldh3a2b, 118302465; aldehyde dehydrogenase family 9 member A1: aldh9a1b, aldh9a1a.1; aldehyde dehydrogenase family 7 member A1: aldh7a1.
Putrescine => N-Acetylputrescine. Acetyl-CoA + Putrescine <=> CoA + N-Acetylputrescine (R01154, EC 2.3.1.57). Catalysed by diamine N-acetyltransferase: 118291370, 118291385, 118291556, sat2b (118300040), 118300913.
S-Adenosylmethioninamine + Spermidine => Spermine. S-Adenosylmethioninamine + Spermidine <=> 5'-Methylthioadenosine + Spermine (R02869, EC 2.5.1.22). Catalysed by spermine synthase: sms (118301097).
Spermine => Spermidine. Spermine + Oxygen + H2O <=> Spermidine + 3-Aminopropanal + Hydrogen peroxide (R09076, EC 1.5.3.16). Catalysed by spermine oxidase: smox (118312817).
L-Glutamate 5-semialdehyde => L-Glutamate. L-Glutamate 5-semialdehyde + NAD+ + H2O <=> L-Glutamate + NADH + H+ (R00245, EC 1.2.1.88). Catalysed by 1-pyrroline-5-carboxylate dehydrogenase: aldh4a1.
(S)-1-Pyrroline-5-carboxylate => L-Glutamate. (S)-1-Pyrroline-5-carboxylate + NAD+ + 2 H2O <=> L-Glutamate + NADH + H+ (R00707, EC 1.2.1.88). Catalysed by 1-pyrroline-5-carboxylate dehydrogenase: aldh4a1.
L-Proline => Hydroxyproline. L-Proline + 2-Oxoglutarate + Oxygen <=> Hydroxyproline + Succinate + CO2 (R01252, EC 1.14.11.2). Catalysed by prolyl 4-hydroxylase: p4ha1b (118283323), p4ha3 (118299838), p4ha2 (118301305).
Hydroxyproline => L-1-Pyrroline-3-hydroxy-5-carboxylate. Hydroxyproline + Quinone <=> L-1-Pyrroline-3-hydroxy-5-carboxylate + Hydroquinone (R03295, EC 1.5.5.3). Catalysed by hydroxyproline dehydrogenase: prodh2 (118287419).
L-1-Pyrroline-3-hydroxy-5-carboxylate => Hydroxyproline. Hydroxyproline + NAD+ <=> L-1-Pyrroline-3-hydroxy-5-carboxylate + NADH + H+ (R03291, EC 1.5.1.2). Catalysed by pyrroline-5-carboxylate reductase: pycr1a, pycr1b, pycr3.
L-1-Pyrroline-3-hydroxy-5-carboxylate => Hydroxyproline. Hydroxyproline + NADP+ <=> L-1-Pyrroline-3-hydroxy-5-carboxylate + NADPH + H+ (R03293, EC 1.5.1.2). Catalysed by pyrroline-5-carboxylate reductase: pycr1a, pycr1b, pycr3.
L-4-Hydroxyglutamate semialdehyde => L-erythro-4-Hydroxyglutamate. L-erythro-4-Hydroxyglutamate + NADH + H+ <=> L-4-Hydroxyglutamate semialdehyde + NAD+ + H2O (R05051, EC 1.2.1.88). Catalysed by 1-pyrroline-5-carboxylate dehydrogenase: aldh4a1.
L-erythro-4-Hydroxyglutamate => (4R)-4-Hydroxy-2-oxoglutarate. L-erythro-4-Hydroxyglutamate + 2-Oxoglutarate <=> (4R)-4-Hydroxy-2-oxoglutarate + L-Glutamate (R05052, EC 2.6.1.1). Catalysed by aspartate aminotransferase, cytoplasmic: got1 (118284008), 118312876, got1l1 (118314317); aspartate aminotransferase, mitochondrial: 118301809.
(4R)-4-Hydroxy-2-oxoglutarate => Glyoxylate + Pyruvate. (4R)-4-Hydroxy-2-oxoglutarate <=> Pyruvate + Glyoxylate (R00471, EC 4.1.3.16). Catalysed by 4-hydroxy-2-oxoglutarate aldolase: hoga1 (118312777).
L-1-Pyrroline-3-hydroxy-5-carboxylate => L-erythro-4-Hydroxyglutamate. L-1-Pyrroline-3-hydroxy-5-carboxylate + NAD+ + 2 H2O <=> L-erythro-4-Hydroxyglutamate + NADH + H+ (R04444, EC 1.2.1.88). Catalysed by 1-pyrroline-5-carboxylate dehydrogenase: aldh4a1.
L-1-Pyrroline-3-hydroxy-5-carboxylate => L-erythro-4-Hydroxyglutamate. L-1-Pyrroline-3-hydroxy-5-carboxylate + NADP+ + 2 H2O <=> L-erythro-4-Hydroxyglutamate + NADPH + H+ (R04445, EC 1.2.1.88). Catalysed by 1-pyrroline-5-carboxylate dehydrogenase: aldh4a1.
D-Proline => 1-Pyrroline-2-carboxylate. D-Proline + Oxygen <=> 1-Pyrroline-2-carboxylate + Hydrogen peroxide (R02894, EC 1.4.3.3). Catalysed by D-amino-acid oxidase: 118313548.
Peptide => L-Proline. Peptide + H2O <=> L-Proline + Peptide (R00135, EC 3.4.11.5). Catalysed by cytosol aminopeptidase: lap3 (118313051).

This pathway is Arginine and proline metabolism - Scophthalmus maximus (turbot).
KEGG pathway smau00330
Class: Metabolism > Amino acid metabolism

Modules complete in this genome:
Polyamine biosynthesis, arginine => ornithine => putrescine (M00134)
GABA biosynthesis, eukaryotes, putrescine => GABA (M00135)
Creatine pathway (M00047)
Proline biosynthesis, glutamate => proline (M00015)
Proline degradation, proline => glutamate (M00970)
Proline metabolism (M00972)
